A KEGG organism pathway
Organism: Ornithorhynchus anatinus (platypus) (Eukaryotes > Animals > Mammals > Monotremata)
Projected from a reference pathway through KEGG orthologs, so not all of it need apply to this organism.

Reaction sequence 1:
1) Pregnenolone => 17alpha-Hydroxypregnenolone. Pregnenolone + [Reduced NADPH---hemoprotein reductase] + Oxygen <=> 17alpha-Hydroxypregnenolone + [Oxidized NADPH---hemoprotein reductase] + H2O (R03783, EC 1.14.14.19). Catalysed by steroid 17alpha-monooxygenase / 17alpha-hydroxyprogesterone deacetylase: 100080906.
2) 17alpha-Hydroxypregnenolone => Dehydroepiandrosterone. 17alpha-Hydroxypregnenolone + [Reduced NADPH---hemoprotein reductase] + Oxygen <=> Dehydroepiandrosterone + Acetate + [Oxidized NADPH---hemoprotein reductase] + H2O (R08517, EC 1.14.14.32). Catalysed by steroid 17alpha-monooxygenase / 17alpha-hydroxyprogesterone deacetylase: 100080906.
3) Dehydroepiandrosterone => Androstenedione. Dehydroepiandrosterone + NAD+ <=> Androstenedione + NADH + H+ (R01837, EC 1.1.1.145, 5.3.3.1). Catalysed by 3beta-hydroxy-Delta5-steroid dehydrogenase / steroid Delta-isomerase: 100080135.
4) Androstenedione => 19-Hydroxyandrost-4-ene-3,17-dione. Androstenedione + [Reduced NADPH---hemoprotein reductase] + Oxygen <=> 19-Hydroxyandrost-4-ene-3,17-dione + [Oxidized NADPH---hemoprotein reductase] + H2O (R01840, EC 1.14.14.14). Catalysed by aromatase: 100078619.
5) 19-Hydroxyandrost-4-ene-3,17-dione => 19-Oxoandrost-4-ene-3,17-dione. 19-Hydroxyandrost-4-ene-3,17-dione + [Reduced NADPH---hemoprotein reductase] + Oxygen <=> 19-Oxoandrost-4-ene-3,17-dione + [Oxidized NADPH---hemoprotein reductase] + 2 H2O (R04759, EC 1.14.14.14). Catalysed by aromatase: 100078619.
6) 19-Oxoandrost-4-ene-3,17-dione => Estrone. 19-Oxoandrost-4-ene-3,17-dione + Oxygen + [Reduced NADPH---hemoprotein reductase] <=> Estrone + Formate + [Oxidized NADPH---hemoprotein reductase] + H2O (R02351, EC 1.14.14.14). Catalysed by aromatase: 100078619.

Reaction sequence 2:
1) Progesterone => 17alpha-Hydroxyprogesterone. Progesterone + [Reduced NADPH---hemoprotein reductase] + Oxygen <=> 17alpha-Hydroxyprogesterone + [Oxidized NADPH---hemoprotein reductase] + H2O (R02211, EC 1.14.14.19). Catalysed by steroid 17alpha-monooxygenase / 17alpha-hydroxyprogesterone deacetylase: 100080906.
2) 17alpha-Hydroxyprogesterone => 11-Deoxycortisol. 17alpha-Hydroxyprogesterone + [Reduced NADPH---hemoprotein reductase] + Oxygen <=> 11-Deoxycortisol + [Oxidized NADPH---hemoprotein reductase] + H2O (R03326, EC 1.14.14.16). Catalysed by steroid 21-monooxygenase: 100086194.
3) 11-Deoxycortisol => Cortisol. 11-Deoxycortisol + 2 Reduced ferredoxin + Oxygen + 2 H+ <=> Cortisol + 2 Oxidized ferredoxin + H2O (R02843, EC 1.14.15.4). Catalysed by steroid 11beta-monooxygenase: 100082065.
4) Cortisol => Cortisone. Cortisol + NAD+ <=> Cortisone + NADH + H+ (R02834, EC 1.1.1.-). Catalysed by corticosteroid 11-beta-dehydrogenase isozyme 2: HSD11B2 (100081477). Alternatively: Cortisol + NADP+ <=> Cortisone + NADPH + H+ (R02836, EC 1.1.1.146). Catalysed by corticosteroid 11-beta-dehydrogenase isozyme 1: HSD11B1 (100079059).

Reaction sequence 3:
1) Pregnenolone => 17alpha-Hydroxypregnenolone. Reaction R03783 (100080906), as in step 1 of reaction sequence 1.
2) 17alpha-Hydroxypregnenolone => Dehydroepiandrosterone. Reaction R08517 (100080906), as in step 2 of reaction sequence 1.
3) Dehydroepiandrosterone => Androstenedione. Reaction R01837 (100080135), as in step 3 of reaction sequence 1.
4) Androstenedione <=> Testosterone. Testosterone + NAD+ <=> Androstenedione + NADH + H+ (R01836, EC 1.1.1.239). Catalysed by 17beta-estradiol 17-dehydrogenase / 3alpha(17beta)-hydroxysteroid dehydrogenase (NAD+): HSD17B2 (100076931). Alternatively: Testosterone + NADP+ <=> Androstenedione + NADPH + H+ (R01838, EC 1.1.1.51). Catalysed by aldo-keto reductase family 1 member C3: 100085065, 100085983.
5) Testosterone => Dihydrotestosterone. Dihydrotestosterone + NADP+ <=> Testosterone + NADPH + H+ (R02497, EC 1.3.1.22). Catalysed by 3-oxo-5-alpha-steroid 4-dehydrogenase 1: 100091321; 3-oxo-5-alpha-steroid 4-dehydrogenase 2: SRD5A2 (100078235); 3-oxo-5-alpha-steroid 4-dehydrogenase 3 / polyprenol reductase: SRD5A3 (100075423).

Reaction sequence 4 (genes listed for only part of it):
1) Pregnenolone => 17alpha-Hydroxypregnenolone. Reaction R03783 (100080906), as in step 1 of reaction sequence 1.
2) 17alpha-Hydroxypregnenolone <=> 17alpha-Hydroxyprogesterone. 17alpha-Hydroxypregnenolone + NAD+ <=> 17alpha-Hydroxyprogesterone + NADH + H+ (R03327, EC 1.1.1.145, 5.3.3.1). Catalysed by 3beta-hydroxy-Delta5-steroid dehydrogenase / steroid Delta-isomerase: 100080135.
3) 17alpha-Hydroxyprogesterone => 5alpha-Pregnan-17alpha-ol-3,20-dione. 5alpha-Pregnan-17alpha-ol-3,20-dione + NADP+ <=> 17alpha-Hydroxyprogesterone + NADPH + H+ (R13215, EC 1.3.1.22). Catalysed by 3-oxo-5-alpha-steroid 4-dehydrogenase 1: 100091321.
4) 5alpha-Pregnan-17alpha-ol-3,20-dione => 5alpha-Pregnane-3alpha,17alpha-diol-20-one. Reaction R13216 or R13217. No gene is listed for this step.
5) 5alpha-Pregnane-3alpha,17alpha-diol-20-one => Androsterone. 5alpha-Pregnane-3alpha,17alpha-diol-20-one + [Reduced NADPH---hemoprotein reductase] + Oxygen <=> Androsterone + Acetate + [Oxidized NADPH---hemoprotein reductase] + H2O (R13218, EC 1.14.14.32). Catalysed by steroid 17alpha-monooxygenase / 17alpha-hydroxyprogesterone deacetylase: 100080906.
6) Androsterone => Androstan-3alpha,17beta-diol. Androstan-3alpha,17beta-diol + NAD+ <=> Androsterone + NADH + H+ (R13039, EC 1.1.1.51). Catalysed by aldo-keto reductase family 1 member C3: 100085065, 100085983. Alternatively: Androsterone + NADPH + H+ <=> Androstan-3alpha,17beta-diol + NADP+ (R13219, EC 1.1.1.51). Catalysed by aldo-keto reductase family 1 member C3: 100085065, 100085983.
7) Androstan-3alpha,17beta-diol => Dihydrotestosterone. Reaction R04330 or R08963. No gene is listed for this step.

Reaction sequence 5 (genes listed for only part of it):
1) Progesterone => 11-Deoxycorticosterone. Progesterone + [Reduced NADPH---hemoprotein reductase] + Oxygen <=> 11-Deoxycorticosterone + [Oxidized NADPH---hemoprotein reductase] + H2O (R02213, EC 1.14.14.16). Catalysed by steroid 21-monooxygenase: 100086194.
2) 11-Deoxycorticosterone => Corticosterone. 11-Deoxycorticosterone + 2 Reduced ferredoxin + Oxygen + 2 H+ <=> Corticosterone + 2 Oxidized ferredoxin + H2O (R03851, EC 1.14.15.4). Catalysed by steroid 11beta-monooxygenase: 100082065.
3) Corticosterone => 18-Hydroxycorticosterone. Reaction R03262. No gene is listed for this step.
4) 18-Hydroxycorticosterone => Aldosterone. Reaction R03263. No gene is listed for this step.

Further reactions:
Pregnenolone <=> Progesterone. Pregnenolone + NAD+ <=> Progesterone + NADH + H+ (R02216, EC 1.1.1.145, 5.3.3.1). Catalysed by 3beta-hydroxy-Delta5-steroid dehydrogenase / steroid Delta-isomerase: 100080135.
Pregnenolone => 21-Hydroxypregnenolone. Pregnenolone + [Reduced NADPH---hemoprotein reductase] + Oxygen <=> 21-Hydroxypregnenolone + [Oxidized NADPH---hemoprotein reductase] + H2O (R03784, EC 1.14.14.16). Catalysed by steroid 21-monooxygenase: 100086194.
21-Hydroxypregnenolone => 11-Deoxycorticosterone. 21-Hydroxypregnenolone + NAD+ <=> 11-Deoxycorticosterone + NADH + H+ (R04163, EC 1.1.1.145, 5.3.3.1). Catalysed by 3beta-hydroxy-Delta5-steroid dehydrogenase / steroid Delta-isomerase: 100080135.
11-Deoxycorticosterone => 5alpha-Dihydrodeoxycorticosterone. 11-Deoxycorticosterone + NADPH + H+ <=> 5alpha-Dihydrodeoxycorticosterone + NADP+ (R08954, EC 1.3.1.22). Catalysed by 3-oxo-5-alpha-steroid 4-dehydrogenase 1: 100091321; 3-oxo-5-alpha-steroid 4-dehydrogenase 2: SRD5A2; 3-oxo-5-alpha-steroid 4-dehydrogenase 3 / polyprenol reductase: SRD5A3.
Pregnenolone => 3beta-Hydroxypregn-5-en-20-one sulfate. Pregnenolone + Sulfate <=> 3beta-Hydroxypregn-5-en-20-one sulfate + H2O (R08942, EC 3.1.6.2). Catalysed by steryl-sulfatase: STS (100084349).
Pregnenolone => 7alpha-Hydroxypregnenolone. Pregnenolone + NADPH + H+ + Oxygen <=> 7alpha-Hydroxypregnenolone + NADP+ + H2O (R08943, EC 1.14.14.29). Catalysed by 25/26-hydroxycholesterol 7alpha-hydroxylase: 100081634.
Pregnenolone => 3beta-Hydroxypregn-5-en-20-one sulfate. Pregnenolone + 3'-Phosphoadenylyl sulfate <=> 3beta-Hydroxypregn-5-en-20-one sulfate + Adenosine 3',5'-bisphosphate (R08978, EC 2.8.2.2). Catalysed by alcohol sulfotransferase: SULT2B1 (100091264), 100091660, 100080450.
17alpha-Hydroxypregnenolone => 17alpha,21-Dihydroxypregnenolone. 17alpha-Hydroxypregnenolone + [Reduced NADPH---hemoprotein reductase] + Oxygen <=> 17alpha,21-Dihydroxypregnenolone + [Oxidized NADPH---hemoprotein reductase] + H2O (R04675, EC 1.14.14.16). Catalysed by steroid 21-monooxygenase: 100086194.
17alpha,21-Dihydroxypregnenolone => 11-Deoxycortisol. 11-Deoxycortisol + H+ + NADH <=> 17alpha,21-Dihydroxypregnenolone + NAD+ (R04849, EC 1.1.1.145, 5.3.3.1). Catalysed by 3beta-hydroxy-Delta5-steroid dehydrogenase / steroid Delta-isomerase: 100080135.
17alpha,21-Dihydroxypregnenolone => 11beta,17alpha,21-Trihydroxypregnenolone. 17alpha,21-Dihydroxypregnenolone + 2 Reduced ferredoxin + Oxygen + 2 H+ <=> 11beta,17alpha,21-Trihydroxypregnenolone + 2 Oxidized ferredoxin + H2O (R04850, EC 1.14.15.4). Catalysed by steroid 11beta-monooxygenase: 100082065.
11beta,17alpha,21-Trihydroxypregnenolone => Cortisol. Cortisol + H+ + NADH <=> 11beta,17alpha,21-Trihydroxypregnenolone + NAD+ (R02840, EC 1.1.1.145, 5.3.3.1). Catalysed by 3beta-hydroxy-Delta5-steroid dehydrogenase / steroid Delta-isomerase: 100080135.
Cortisol => Dihydrocortisol. Dihydrocortisol + NADP+ <=> Cortisol + NADPH + H+ (R02841, EC 1.3.1.3). Catalysed by 3-oxo-5-beta-steroid 4-dehydrogenase: AKR1D1 (100076664).
11beta-Hydroxyandrost-4-ene-3,17-dione => Adrenosterone. 11beta-Hydroxyandrost-4-ene-3,17-dione + NADP+ <=> Adrenosterone + NADPH + H+ (R04758, EC 1.1.1.146). Catalysed by corticosteroid 11-beta-dehydrogenase isozyme 1: HSD11B1.
11beta-Hydroxyandrost-4-ene-3,17-dione => 11beta,17beta-Dihydroxy-4-androsten-3-one. 11beta,17beta-Dihydroxy-4-androsten-3-one + NAD+ <=> 11beta-Hydroxyandrost-4-ene-3,17-dione + NADH + H+ (R08945, EC 1.1.1.62). Catalysed by 17beta-estradiol 17-dehydrogenase / very-long-chain 3-oxoacyl-CoA reductase: HSD17B12 (100079057); 17beta-estradiol 17-dehydrogenase / 3alpha(17beta)-hydroxysteroid dehydrogenase (NAD+): HSD17B2.
11beta-Hydroxyandrost-4-ene-3,17-dione => 11beta,17beta-Dihydroxy-4-androsten-3-one. 11beta,17beta-Dihydroxy-4-androsten-3-one + NADP+ <=> 11beta-Hydroxyandrost-4-ene-3,17-dione + NADPH + H+ (R08980, EC 1.1.1.62). Catalysed by 17beta-estradiol 17-dehydrogenase / very-long-chain 3-oxoacyl-CoA reductase: HSD17B12; 17beta-estradiol 17-dehydrogenase / 3alpha(17beta)-hydroxysteroid dehydrogenase (NAD+): HSD17B2.
17alpha-Hydroxyprogesterone => 21-Deoxycortisol. 17alpha-Hydroxyprogesterone + 2 Reduced ferredoxin + Oxygen + 2 H+ <=> 21-Deoxycortisol + 2 Oxidized ferredoxin + H2O (R03329, EC 1.14.15.4). Catalysed by steroid 11beta-monooxygenase: 100082065.
21-Deoxycortisol => Cortisol. 21-Deoxycortisol + [Reduced NADPH---hemoprotein reductase] + Oxygen <=> Cortisol + [Oxidized NADPH---hemoprotein reductase] + H2O (R02838, EC 1.14.14.16). Catalysed by steroid 21-monooxygenase: 100086194.
21-Deoxycortisol => 11beta-Hydroxyandrost-4-ene-3,17-dione. 21-Deoxycortisol + [Reduced NADPH---hemoprotein reductase] + Oxygen <=> 11beta-Hydroxyandrost-4-ene-3,17-dione + Acetate + [Oxidized NADPH---hemoprotein reductase] + H2O (R13460, EC 1.14.14.32). Catalysed by steroid 17alpha-monooxygenase / 17alpha-hydroxyprogesterone deacetylase: 100080906.
17alpha-Hydroxyprogesterone => Androstenedione. 17alpha-Hydroxyprogesterone + [Reduced NADPH---hemoprotein reductase] + Oxygen <=> Androstenedione + Acetate + [Oxidized NADPH---hemoprotein reductase] + H2O (R08518, EC 1.14.14.32). Catalysed by steroid 17alpha-monooxygenase / 17alpha-hydroxyprogesterone deacetylase: 100080906.
Androstenedione => 5beta-Androstane-3,17-dione. 5beta-Androstane-3,17-dione + NADP+ <=> H+ + NADPH + Androstenedione (R01835, EC 1.3.1.3). Catalysed by 3-oxo-5-beta-steroid 4-dehydrogenase: AKR1D1.
Etiocholanolone => Etiocholan-3alpha-ol-17-one 3-glucuronide. Etiocholanolone + UDP-glucuronate <=> Etiocholan-3alpha-ol-17-one 3-glucuronide + UDP (R04352, EC 2.4.1.17). Catalysed by glucuronosyltransferase: 100079726, 100081856.
Androstenedione => 11beta-Hydroxyandrost-4-ene-3,17-dione. 2 Reduced adrenal ferredoxin + Androstenedione + Oxygen + 2 H+ <=> 11beta-Hydroxyandrost-4-ene-3,17-dione + 2 Oxidized adrenal ferredoxin + H2O (R02725, EC 1.14.15.4). Catalysed by steroid 11beta-monooxygenase: 100082065.
Androstenedione => 5alpha-Androstane-3,17-dione. 5alpha-Androstane-3,17-dione + NADP+ <=> Androstenedione + NADPH + H+ (R10242, EC 1.3.1.22). Catalysed by 3-oxo-5-alpha-steroid 4-dehydrogenase 1: 100091321; 3-oxo-5-alpha-steroid 4-dehydrogenase 2: SRD5A2; 3-oxo-5-alpha-steroid 4-dehydrogenase 3 / polyprenol reductase: SRD5A3.
Androsterone => Androsterone glucuronide. Androsterone + UDP-glucuronate <=> Androsterone glucuronide + UDP (R02478, EC 2.4.1.17). Catalysed by glucuronosyltransferase: 100079726, 100081856.
Cholesterol => Cholesterol sulfate. Cholesterol + Sulfate <=> Cholesterol sulfate + H2O (R08941, EC 3.1.6.2). Catalysed by steryl-sulfatase: STS.
Cholesterol => Cholesterol sulfate. Cholesterol + 3'-Phosphoadenylyl sulfate <=> Cholesterol sulfate + Adenosine 3',5'-bisphosphate (R08977, EC 2.8.2.2). Catalysed by alcohol sulfotransferase: SULT2B1, 100091660, 100080450.
20alpha-Hydroxycholesterol => 17alpha,20alpha-Dihydroxycholesterol. 20alpha-Hydroxycholesterol + [Reduced NADPH---hemoprotein reductase] + Oxygen <=> 17alpha,20alpha-Dihydroxycholesterol + [Oxidized NADPH---hemoprotein reductase] + H2O (R04853, EC 1.14.14.19). Catalysed by steroid 17alpha-monooxygenase / 17alpha-hydroxyprogesterone deacetylase: 100080906.
Progesterone => 5alpha-Pregnane-3,20-dione. 5alpha-Pregnane-3,20-dione + NADP+ <=> Progesterone + NADPH + H+ (R02208, EC 1.3.1.22). Catalysed by 3-oxo-5-alpha-steroid 4-dehydrogenase 1: 100091321; 3-oxo-5-alpha-steroid 4-dehydrogenase 2: SRD5A2; 3-oxo-5-alpha-steroid 4-dehydrogenase 3 / polyprenol reductase: SRD5A3.
Allopregnanolone => 5alpha-Pregnane-3alpha,17alpha-diol-20-one. Allopregnanolone + [Reduced NADPH---hemoprotein reductase] + Oxygen <=> 5alpha-Pregnane-3alpha,17alpha-diol-20-one + [Oxidized NADPH---hemoprotein reductase] + H2O (R13213, EC 1.14.14.19). Catalysed by steroid 17alpha-monooxygenase / 17alpha-hydroxyprogesterone deacetylase: 100080906.
5alpha-Pregnane-3,20-dione => 5alpha-Pregnan-17alpha-ol-3,20-dione. 5alpha-Pregnane-3,20-dione + [Reduced NADPH---hemoprotein reductase] + Oxygen <=> 5alpha-Pregnan-17alpha-ol-3,20-dione + [Oxidized NADPH---hemoprotein reductase] + H2O (R13212, EC 1.14.14.19). Catalysed by steroid 17alpha-monooxygenase / 17alpha-hydroxyprogesterone deacetylase: 100080906.
Progesterone <=> 5beta-Pregnane-3,20-dione. 5beta-Pregnane-3,20-dione + Acceptor <=> Progesterone + Reduced acceptor (R02215, EC 1.3.99.6). Catalysed by 3-oxo-5-beta-steroid 4-dehydrogenase: AKR1D1.
Progesterone => 11beta-Hydroxyprogesterone. Progesterone + 2 Reduced ferredoxin + Oxygen + 2 H+ <=> 11beta-Hydroxyprogesterone + 2 Oxidized ferredoxin + H2O (R02218, EC 1.14.15.4). Catalysed by steroid 11beta-monooxygenase: 100082065.
11beta-Hydroxyprogesterone => Corticosterone. 11beta-Hydroxyprogesterone + [Reduced NADPH---hemoprotein reductase] + Oxygen <=> Corticosterone + [Oxidized NADPH---hemoprotein reductase] + H2O (R03849, EC 1.14.14.16). Catalysed by steroid 21-monooxygenase: 100086194.
Corticosterone => 11-Dehydrocorticosterone. Corticosterone + NAD+ <=> 11-Dehydrocorticosterone + NADH + H+ (R03847, EC 1.1.1.-). Catalysed by corticosteroid 11-beta-dehydrogenase isozyme 2: HSD11B2.
Corticosterone => 11-Dehydrocorticosterone. Corticosterone + NADP+ <=> 11-Dehydrocorticosterone + NADPH + H+ (R03848, EC 1.1.1.146). Catalysed by corticosteroid 11-beta-dehydrogenase isozyme 1: HSD11B1.
11beta-Hydroxyprogesterone => 21-Deoxycortisol. 21-Deoxycortisol + [Oxidized NADPH---hemoprotein reductase] + H2O <=> 11beta-Hydroxyprogesterone + [Reduced NADPH---hemoprotein reductase] + Oxygen (R04852, EC 1.14.14.19). Catalysed by steroid 17alpha-monooxygenase / 17alpha-hydroxyprogesterone deacetylase: 100080906.
Progesterone => 5beta-Pregnane-3,20-dione. Progesterone + NADPH + H+ <=> 5beta-Pregnane-3,20-dione + NADP+ (R02219, EC 1.3.1.3). Catalysed by 3-oxo-5-beta-steroid 4-dehydrogenase: AKR1D1.
Dehydroepiandrosterone => Dehydroepiandrosterone sulfate. 3'-Phosphoadenylyl sulfate + Dehydroepiandrosterone <=> Adenosine 3',5'-bisphosphate + Dehydroepiandrosterone sulfate (R03405, EC 2.8.2.2). Catalysed by alcohol sulfotransferase: SULT2B1, 100091660, 100080450.
Dehydroepiandrosterone sulfate => Dehydroepiandrosterone. Dehydroepiandrosterone sulfate + H2O <=> Dehydroepiandrosterone + Sulfate (R03404, EC 3.1.6.2). Catalysed by steryl-sulfatase: STS.
Androstenediol => Testosterone. Testosterone + H+ + NADH <=> Androstenediol + NAD+ (R02499, EC 1.1.1.145, 5.3.3.1). Catalysed by 3beta-hydroxy-Delta5-steroid dehydrogenase / steroid Delta-isomerase: 100080135.
Testosterone => 5beta-Dihydrotestosterone. 5beta-Dihydrotestosterone + NADP+ <=> Testosterone + NADPH + H+ (R02498, EC 1.3.1.3). Catalysed by 3-oxo-5-beta-steroid 4-dehydrogenase: AKR1D1.
Testosterone => 19-Hydroxytestosterone. Testosterone + [Reduced NADPH---hemoprotein reductase] + Oxygen <=> 19-Hydroxytestosterone + [Oxidized NADPH---hemoprotein reductase] + H2O (R02501, EC 1.14.14.14). Catalysed by aromatase: 100078619.
19-Hydroxytestosterone => 19-Oxotestosterone. 19-Hydroxytestosterone + [Reduced NADPH---hemoprotein reductase] + Oxygen <=> 19-Oxotestosterone + [Oxidized NADPH---hemoprotein reductase] + 2 H2O (R04761, EC 1.14.14.14). Catalysed by aromatase: 100078619.
19-Oxotestosterone => Estradiol-17beta. 19-Oxotestosterone + Oxygen + [Reduced NADPH---hemoprotein reductase] <=> Estradiol-17beta + Formate + [Oxidized NADPH---hemoprotein reductase] + H2O (R03087, EC 1.14.14.14). Catalysed by aromatase: 100078619.
Estradiol-17beta <=> Estrone. Estradiol-17beta + NAD+ <=> Estrone + NADH + H+ (R02352, EC 1.1.1.62). Catalysed by 17beta-estradiol 17-dehydrogenase / very-long-chain 3-oxoacyl-CoA reductase: HSD17B12; 17beta-estradiol 17-dehydrogenase / 3alpha(17beta)-hydroxysteroid dehydrogenase (NAD+): HSD17B2.
Estrone => 2-Hydroxyestrone. Estrone + H+ + Oxygen + NADH <=> 2-Hydroxyestrone + NAD+ + H2O (R02354, EC 1.14.14.1). Catalysed by cytochrome P450 family 1 subfamily A1: CYP1A1 (100080942).
2-Hydroxyestrone => 2-Methoxyestrone. 2-Hydroxyestrone + S-Adenosyl-L-methionine <=> 2-Methoxyestrone + S-Adenosyl-L-homocysteine (R04762, EC 2.1.1.6). Catalysed by catechol O-methyltransferase: 100092373.
2-Methoxyestrone => 2-Methoxyestrone 3-glucuronide. 2-Methoxyestrone + UDP-glucuronate <=> 2-Methoxyestrone 3-glucuronide + UDP (R04353, EC 2.4.1.17). Catalysed by glucuronosyltransferase: 100079726, 100081856.
Estrone => 2-Hydroxyestrone. Estrone + H+ + Oxygen + NADPH <=> 2-Hydroxyestrone + NADP+ + H2O (R02355, EC 1.14.14.1). Catalysed by cytochrome P450 family 1 subfamily A1: CYP1A1.
Estrone => 16alpha-Hydroxyestrone. Estrone + H+ + Oxygen + NADPH <=> 16alpha-Hydroxyestrone + NADP+ + H2O (R02356, EC 1.14.14.1). Catalysed by cytochrome P450 family 3 subfamily A: 100082218, 100082250, 100091970.
Estrone => Estrone glucuronide. Estrone + UDP-glucuronate <=> Estrone glucuronide + UDP (R02358, EC 2.4.1.17). Catalysed by glucuronosyltransferase: 100079726, 100081856.
Estradiol-17beta <=> Estrone. Estradiol-17beta + NADP+ <=> Estrone + NADPH + H+ (R02353, EC 1.1.1.62). Catalysed by 17beta-estradiol 17-dehydrogenase / very-long-chain 3-oxoacyl-CoA reductase: HSD17B12; 17beta-estradiol 17-dehydrogenase / 3alpha(17beta)-hydroxysteroid dehydrogenase (NAD+): HSD17B2.
Estradiol-17beta => 2-Hydroxyestradiol. Estradiol-17beta + H+ + Oxygen + NADH <=> 2-Hydroxyestradiol + NAD+ + H2O (R03088, EC 1.14.14.1). Catalysed by cytochrome P450 family 1 subfamily B1: CYP1B1 (100079784).
2-Hydroxyestradiol => 2-Methoxy-17beta-estradiol. 2-Hydroxyestradiol + S-Adenosyl-L-methionine <=> 2-Methoxy-17beta-estradiol + S-Adenosyl-L-homocysteine (R04764, EC 2.1.1.6). Catalysed by catechol O-methyltransferase: 100092373.
2-Methoxy-17beta-estradiol => 2-Methoxy-estradiol-17beta 3-glucuronide. 2-Methoxy-17beta-estradiol + UDP-glucuronate <=> 2-Methoxy-estradiol-17beta 3-glucuronide + UDP (R04354, EC 2.4.1.17). Catalysed by glucuronosyltransferase: 100079726, 100081856.
Estradiol-17beta => Estriol. Estradiol-17beta + H+ + Oxygen + NADPH <=> Estriol + NADP+ + H2O (R03089, EC 1.14.14.1). Catalysed by cytochrome P450 family 1 subfamily A1: CYP1A1.
Estriol <=> 16alpha-Hydroxyestrone. Estriol + NAD+ <=> 16alpha-Hydroxyestrone + NADH + H+ (R04681, EC 1.1.1.62). Catalysed by 17beta-estradiol 17-dehydrogenase / very-long-chain 3-oxoacyl-CoA reductase: HSD17B12; 17beta-estradiol 17-dehydrogenase / 3alpha(17beta)-hydroxysteroid dehydrogenase (NAD+): HSD17B2.
Estriol <=> 16alpha-Hydroxyestrone. Estriol + NADP+ <=> 16alpha-Hydroxyestrone + NADPH + H+ (R04682, EC 1.1.1.62). Catalysed by 17beta-estradiol 17-dehydrogenase / very-long-chain 3-oxoacyl-CoA reductase: HSD17B12; 17beta-estradiol 17-dehydrogenase / 3alpha(17beta)-hydroxysteroid dehydrogenase (NAD+): HSD17B2.
Estriol => 16-Glucuronide-estriol. UDP-glucuronate + Estriol <=> UDP + 16-Glucuronide-estriol (R04683, EC 2.4.1.17). Catalysed by glucuronosyltransferase: 100079726, 100081856.
Estradiol-17beta => 2-Hydroxyestradiol. Estradiol-17beta + H+ + Oxygen + NADPH <=> 2-Hydroxyestradiol + NADP+ + H2O (R03090, EC 1.14.14.1). Catalysed by cytochrome P450 family 1 subfamily B1: CYP1B1.
Estradiol-17beta => Estradiol-17beta 3-glucuronide. Estradiol-17beta + UDP-glucuronate <=> Estradiol-17beta 3-glucuronide + UDP (R03091, EC 2.4.1.17). Catalysed by glucuronosyltransferase: 100079726, 100081856.
Testosterone => Testosterone glucuronide. Testosterone + UDP-glucuronate <=> Testosterone glucuronide + UDP (R02502, EC 2.4.1.17). Catalysed by glucuronosyltransferase: 100079726, 100081856.
Dehydroepiandrosterone <=> 16alpha-Hydroxydehydroepiandrosterone. Dehydroepiandrosterone + H+ + Oxygen + NADPH <=> 16alpha-Hydroxydehydroepiandrosterone + NADP+ + H2O (R03408, EC 1.14.14.1). Catalysed by cytochrome P450 family 1 subfamily A1: CYP1A1; cytochrome P450 family 3 subfamily A: 100082218, 100082250, 100091970.
16alpha-Hydroxydehydroepiandrosterone => 16alpha-Hydroxyandrost-4-ene-3,17-dione. 16alpha-Hydroxyandrost-4-ene-3,17-dione + H+ + NADH <=> 16alpha-Hydroxydehydroepiandrosterone + NAD+ (R04678, EC 1.1.1.145, 5.3.3.1). Catalysed by 3beta-hydroxy-Delta5-steroid dehydrogenase / steroid Delta-isomerase: 100080135.
Dehydroepiandrosterone => 7alpha-Hydroxydehydroepiandrosterone. Dehydroepiandrosterone + Oxygen + [Reduced NADPH---hemoprotein reductase] <=> 7alpha-Hydroxydehydroepiandrosterone + [Oxidized NADPH---hemoprotein reductase] + H2O (R08961, EC 1.14.14.23). Catalysed by cholesterol 7alpha-monooxygenase: 100079392.
Aldosterone => 11beta,21-Dihydroxy-3,20-oxo-5beta-pregnan-18-al. 11beta,21-Dihydroxy-3,20-oxo-5beta-pregnan-18-al + NADP+ <=> Aldosterone + NADPH + H+ (R03713, EC 1.3.1.3). Catalysed by 3-oxo-5-beta-steroid 4-dehydrogenase: AKR1D1.
Cortisone => 17alpha,21-Dihydroxy-5beta-pregnane-3,11,20-trione. 17alpha,21-Dihydroxy-5beta-pregnane-3,11,20-trione + NADP+ <=> Cortisone + NADPH + H+ (R02893, EC 1.3.1.3). Catalysed by 3-oxo-5-beta-steroid 4-dehydrogenase: AKR1D1.
Estrone 3-sulfate => Estrone. 3'-Phosphoadenylyl sulfate + Estrone <=> Adenosine 3',5'-bisphosphate + Estrone 3-sulfate (R02350, EC 2.8.2.4). Catalysed by estrone sulfotransferase: SULT1E1 (100081825).
Tetrahydrocorticosterone => 3alpha,21-Dihydroxy-5beta-pregnane-11,20-dione. Tetrahydrocorticosterone + NADP+ <=> 3alpha,21-Dihydroxy-5beta-pregnane-11,20-dione + NADPH + H+ (R04840, EC 1.1.1.146). Catalysed by corticosteroid 11-beta-dehydrogenase isozyme 1: HSD11B1.

Compounds on the reference map, across all species:
Cholesterol; Androstenedione; Progesterone; Estrone; Androsterone; Testosterone; 5alpha-Androstane-3,17-dione; Cortisol; Cortisone; Estradiol-17beta; 18-Hydroxycorticosterone; 17alpha-Hydroxyprogesterone; Dehydroepiandrosterone; Aldosterone; Pregnenolone; Corticosterone; 4-Methylpentanal; Estradiol-17alpha; Estrone 3-sulfate; 11-Deoxycorticosterone; 5alpha-Pregnane-3,20-dione; 11alpha-Hydroxyprogesterone; 5beta-Androstane-3,17-dione; Androstan-3alpha,17beta-diol; Dihydrotestosterone; 6beta-Hydroxy-17beta-estradiol; 20alpha-Hydroxy-4-pregnen-3-one; Androstenediol; Etiocholanolone; 17alpha,20alpha-Dihydroxypregn-4-en-3-one; Dehydroepiandrosterone sulfate; Testololactone; 17alpha-Hydroxypregnenolone; 16alpha-Hydroxydehydroepiandrosterone; 16alpha-Hydroxyandrost-4-ene-3,17-dione; Estriol; 11beta-Hydroxyandrost-4-ene-3,17-dione; Adrenosterone; 19-Hydroxyandrost-4-ene-3,17-dione; 7alpha-Hydroxytestosterone; 5beta-Dihydrotestosterone; 19-Hydroxytestosterone; 19-Oxotestosterone; 7alpha-Hydroxyandrost-4-ene-3,17-dione; 19-Oxoandrost-4-ene-3,17-dione; 2-Hydroxyestrone; 2-Methoxyestrone; 16alpha-Hydroxyestrone; 2-Hydroxyestradiol; 2-Methoxy-17beta-estradiol; 17alpha,21-Dihydroxy-5beta-pregnane-3,11,20-trione; Tetrahydrocortisone; Dihydrocortisol; Urocortisol; 11beta,21-Dihydroxy-3,20-oxo-5beta-pregnan-18-al; 3alpha,11beta,21-Trihydroxy-20-oxo-5beta-pregnan-18-al; 11beta,21-Dihydroxy-5beta-pregnane-3,20-dione; Tetrahydrocorticosterone; 21-Hydroxy-5beta-pregnane-3,11,20-trione; 3alpha,21-Dihydroxy-5beta-pregnane-11,20-dione; 5beta-Pregnane-3,20-dione; Pregnanolone; Cortolone; Cortol; 3alpha,20alpha,21-Trihydroxy-5beta-pregnan-11-one; Pregnanediol; 21-Hydroxypregnenolone; 17alpha,21-Dihydroxypregnenolone; 11-Deoxycortisol; 11beta,17alpha,21-Trihydroxypregnenolone; 11-Dehydrocorticosterone; 21-Deoxycortisol; 11beta-Hydroxyprogesterone; 17alpha,20alpha-Dihydroxycholesterol; 20alpha-Hydroxycholesterol; 20alpha,22beta-Dihydroxycholesterol; 22(R)-Hydroxycholesterol; Estradiol-17beta 3-glucuronide; 16-Glucuronide-estriol; Estradiol-17beta 3-sulfate; 2-Methoxyestrone 3-sulfate; 2-Methoxyestradiol-17beta 3-sulfate; 2-Methoxy-estradiol-17beta 3-glucuronide; 2-Methoxyestrone 3-glucuronide; Estrone glucuronide; Testosterone glucuronide; Androsterone glucuronide; Etiocholan-3alpha-ol-17-one 3-glucuronide; Allopregnanolone; Allotetrahydrodeoxycorticosterone; 7alpha-Hydroxypregnenolone; Aldosterone hemiacetal; 5alpha-Dihydrodeoxycorticosterone; 5alpha-Pregnan-20alpha-ol-3-one; 5alpha-Pregnane-3alpha,20alpha-diol; Cholesterol sulfate; 3beta-Hydroxypregn-5-en-20-one sulfate; 7alpha-Hydroxydehydroepiandrosterone; 11beta,17beta-Dihydroxy-4-androsten-3-one; 5alpha-Pregnan-17alpha-ol-3,20-dione; 5alpha-Pregnane-3alpha,17alpha-diol-20-one

This pathway is Steroid hormone biosynthesis - Ornithorhynchus anatinus (platypus).
KEGG pathway oaa00140
Class: Metabolism > Lipid metabolism

Steroid hormones derived from cholesterol are a class of biologically active compounds in vertebrates. The cholesterol side-chain cleavage enzyme CYP11A1 catalyzes conversion of cholesterol, a C27 compound, to the first C21 steroid, pregnenolone, which is converted by a bifunctional enzyme complex to the gestagen hormone, progesterone. Pregnenolone and progesterone are the starting materials for the three groups of steroids: C21 steroids of glucocorticoids and mineralocorticoids, C19 steroids of androgens, and C18 steroids of estrogens. (i) Progesterone is converted by hydroxylations at carbons 21 and 11 to corticosterone, which is further modified by hydroxylation and oxydoreduction at carbon 18 to yield aldosterone, a mineralcorticoid. Cortisol, the main glucocorticoid, is formed from 17alpha-hydroxyprogesterone with 11-deoxycortisol as an intermediate. (ii) Male hormone testosterone is formed from pregnenolone by two pathways, delta5 pathway via dehydroepiandrosterone and delta4 pathway via androstenedione. The enzyme CYP17A1 is responsible for the 17,20 lyase and 17alpha-hydroxylase activities in respective pathways. (iii) Female hormones estrone and estradiol are formed from testosterone and 4-androstene-3,17-dione by oxidative removal of the C19 methyl group and subsequent aromatization of ring A. In addition to these three groups, recent studies show that there is another group, termed neurosteroids, synthesized in the brain rather than the peripheral endocrine gland.

Modules complete in this genome:
Steroid hormone biosynthesis, cholesterol => pregnenolone => progesterone (M00107)
C21-Steroid hormone biosynthesis, progesterone => cortisol/cortisone (M00109)
C19/C18-Steroid hormone biosynthesis, pregnenolone => androstenedione => estrone (M00110)
C19-Steroid hormone biosynthesis, pregnenolone => testosterone => dihydrotestosterone (M00976)

Related pathways:
Steroid biosynthesis
